A KEGG organism pathway
Organism: Altererythrobacter epoxidivorans (Prokaryotes > Bacteria > Alphaproteobacteria > Altererythrobacter)
Derived from the reference map by orthology, which does not show that the pathway is active here.

## Reactions
- Malonyl-CoA + Acyl-carrier protein => Malonyl-[acyl-carrier protein]. Malonyl-CoA + Acyl-carrier protein <=> CoA + Malonyl-[acyl-carrier protein] (R01626, EC 2.3.1.39). Catalysed by [acyl-carrier-protein] S-malonyltransferase: AMC99_01385, AMC99_01676.
- Apo-[acyl-carrier protein] => Acyl-carrier protein. CoA + Apo-[acyl-carrier protein] <=> Adenosine 3',5'-bisphosphate + Acyl-carrier protein (R01625, EC 2.7.8.7). Catalysed by holo-[acyl-carrier protein] synthase: AMC99_00561.

## Other genes on the map
- AMC99_00725: Acyl carrier protein [K02078]
- AMC99_01304: hypothetical protein [K02078]
- AMC99_02735: hypothetical protein [K02078]

This pathway is Mycolic acid biosynthesis - Altererythrobacter epoxidivorans.
KEGG pathway aep00074
Class: Metabolism > Lipid metabolism
